Biotin biosynthesis in Christensenella hongkongensis

Class: Cofactor biosynthesis. Proteins placed by automatic annotation (unreviewed entries).

Sub-pathway: biotin from 7,8-diaminononanoate
Step 2 of 2: biotin synthase (EC 2.8.1.6). Genes: bioB (CHK_0063, A0A0M2NN62)
  (4R,5S)-dethiobiotin + (sulfur carrier)-SH + 2 reduced [2Fe-2S]-[ferredoxin] + 2 S-adenosyl-L-methionine = (sulfur carrier)-H + biotin + 2 5'-deoxyadenosine + 2 L-methionine + 2 oxidized [2Fe-2S]-[ferredoxin] [RHEA:22060]
